Protein modification > glycosylation > N-linked glycosylation > oligosaccharyl transferase (OST) complex
Punica granatum, MapMan bin assignment (PLAZA 5.0)

Identifier: 18.1.1.5
Parent bin: Protein modification > glycosylation > N-linked glycosylation
Child terms with annotated genes: Protein modification > glycosylation > N-linked glycosylation > oligosaccharyl transferase (OST) complex > component OST1 (2); Protein modification > glycosylation > N-linked glycosylation > oligosaccharyl transferase (OST) complex > component OST2 (2); Protein modification > glycosylation > N-linked glycosylation > oligosaccharyl transferase (OST) complex > component OST3/6 (1); Protein modification > glycosylation > N-linked glycosylation > oligosaccharyl transferase (OST) complex > component OST4 (2); Protein modification > glycosylation > N-linked glycosylation > oligosaccharyl transferase (OST) complex > component DGL1 (1); Protein modification > glycosylation > N-linked glycosylation > oligosaccharyl transferase (OST) complex > component HAP6 (1); Protein modification > glycosylation > N-linked glycosylation > oligosaccharyl transferase (OST) complex > component STT3 (2)

Protein modification > glycosylation > N-linked glycosylation > oligosaccharyl transferase (OST) complex > component OST1 (2):
PGR083G2033, PGR142G4191

Protein modification > glycosylation > N-linked glycosylation > oligosaccharyl transferase (OST) complex > component OST2 (2):
- PGR031G0362
- PGR031G2119

Protein modification > glycosylation > N-linked glycosylation > oligosaccharyl transferase (OST) complex > component OST3/6 (1):
- PGR004G2273

Protein modification > glycosylation > N-linked glycosylation > oligosaccharyl transferase (OST) complex > component OST4 (2):
- PGR142G3972
- PGR044G1841

Protein modification > glycosylation > N-linked glycosylation > oligosaccharyl transferase (OST) complex > component DGL1 (1):
- PGR042G1683

Protein modification > glycosylation > N-linked glycosylation > oligosaccharyl transferase (OST) complex > component HAP6 (1):
- PGR031G0689

Protein modification > glycosylation > N-linked glycosylation > oligosaccharyl transferase (OST) complex > component STT3 (2):
- PGR142G1664
- PGR044G0893
